A KEGG organism pathway
Organism: Mycobacterium liflandii (Prokaryotes > Bacteria > Actinomycetota > Mycobacterium)
The steps and any description are KEGG's general ones. This genome's genes are matched to them by orthology.

[Reactions]
  2-Hydroxy-2,4-pentadienoate => 4-Hydroxy-2-oxopentanoate. 2-Hydroxy-2,4-pentadienoate + H2O <=> 4-Hydroxy-2-oxopentanoate (R02601, EC 4.2.1.80). Catalysed by 2-keto-4-pentenoate hydratase: MULP_05275.
  4-Hydroxy-2-oxopentanoate => Pyruvate + Acetaldehyde. Acetaldehyde + Pyruvate <=> 4-Hydroxy-2-oxopentanoate (R00750, EC 4.1.3.39). Catalysed by 4-hydroxy 2-oxovalerate aldolase: MULP_01624, MULP_05273.
  Acetaldehyde <=> Acetyl-CoA. Acetaldehyde + CoA + NAD+ <=> Acetyl-CoA + NADH + H+ (R00228, EC 1.2.1.10). Catalysed by acetaldehyde dehydrogenase: mhpF (MULP_01623), mhpF_1 (MULP_05274).

The pathway described above: Xylene degradation - Mycobacterium liflandii
KEGG pathway mli00622
Class: Metabolism > Xenobiotics biodegradation and metabolism
